Central Metabolism in Geothrix fermentans DSM 14018
Subsystem of EMBL GEMs Geothrix fermentans DSM 14018, a genome-scale metabolic model of Geothrix fermentans DSM 14018. It holds 6 reactions and 11 genes.
The model file names no subsystems; reactions are grouped by the subsystem or pathway that their identifiers have in BiGG, VMH, KEGG or MetaCyc, so a group may be only a fragment of its pathway.

- FAD + Glycerol 3-phosphate -> Dihydroxyacetone phosphate + FADH2 in the cytosol. Glycerol-3-phosphate dehydrogenase (FAD) (EC 1.1.99.5), encoded by WP_084512700.1.
- Butanoyl-CoA <-> Isobutyryl-CoA in the cytosol. Isobutyryl-CoA mutase (EC 5.4.99.13), encoded by WP_026853551.1 and WP_026853616.1.
- Acetoacetate + Succinyl-CoA -> Acetoacetyl-CoA + Succinate in the cytosol. 3-oxoacid CoA-transferase (Succinyl-CoA: acetoacetate) (EC 2.8.3.5), encoded by WP_026852473.1 or WP_026853721.1 or WP_026853912.1 or (WP_026853721.1 and WP_026853912.1).
- Menaquinone 8 [cytosol] + Succinate [cytosol] + 2 H+ [periplasm] -> Fumarate [cytosol] + 2 H+ [cytosol] + Menaquinol 8 [cytosol]. Fumarate reductase / succinate dehydrogenase (irreversible) (periplasmic, membrane potential dissipating), encoded by WP_026853857.1 and WP_026853858.1 and WP_026853859.1.
- CoA + Pyruvate + Ferredoxin (oxidized form 4:2) -> Acetyl-CoA + CO2 + H+ + Ferredoxin (reduced form 4:2) in the cytosol. Pyruvate synthase, encoded by WP_026852513.1.
- ATP + Phosphate + Pyruvate -> AMP + H+ + Phosphoenolpyruvate + Diphosphate in the cytosol. Pyruvate,phosphate dikinase. (EC 2.7.9.1), encoded by WP_026853464.1.

Genes: WP_026853857.1, WP_026853858.1, WP_026853859.1, WP_084512700.1, WP_026853551.1, WP_026853616.1, WP_026852473.1, WP_026853721.1, WP_026853912.1, WP_026852513.1, WP_026853464.1